# RNA degradation - Rapeseed phyllody phytoplasma
KEGG pathway rphy03018
Organism: Rapeseed phyllody phytoplasma (Prokaryotes > Bacteria > Mycoplasmatota > Phytoplasma)
The steps and any description are KEGG's general ones. This genome's genes are matched to them by orthology.
Only part of this genome's gene assignments is listed here.
Class: Genetic Information Processing > Folding, sorting and degradation

[Genes]
  pfkA (RP166_4690): 6-phosphofructokinase 1 [K00850; EC 2.7.1.11]
  pnp (RP166_4390): polyribonucleotide nucleotidyltransferase [K00962; EC 2.7.7.8]
  eno (RP166_4720): enolase 1/2/3 [K01689; EC 4.2.1.11]
  dnaK (RP166_7750): molecular chaperone DnaK [K04043]
  groEL (RP166_2800): chaperonin GroEL [K04077; EC 5.6.1.7]
  deaD (RP166_7900): ATP-dependent RNA helicase DeaD [K05592; EC 5.6.2.7]
  rnjA (RP166_7370): ribonuclease J [K12574; EC 3.1.-.-]
  rnjA (RP166_7400): ribonuclease J [K12574; EC 3.1.-.-]
  rny (RP166_4610): ribonucrease Y [K18682; EC 3.1.-.-]
